Carbohydrate-active enzymes of one genome, by CAZy family (locus or protein name [GenBank protein]).
Glycoside Hydrolases (GH) in 47 proteins; GlycosylTransferases (GT) in 21 proteins; Carbohydrate Esterases (CE) in 3 proteins; Carbohydrate-Binding Modules (CBM) in 14 proteins

GH1 (2): BBBF_0073 (fragment) [BAQ97280.1]; BBBF_1703 [BAQ98910.1]
GH2 (2): BBBF_1456 [BAQ98663.1]; BBBF_0159 [BAQ97366.1]
GH2+CBM32 (1): BBBF_0474 [BAQ97681.1]
GH3 (1): BBBF_0690 [BAQ97897.1]
GH13 (4): BBBF_1384 [BAQ98591.1]; BBBF_1108 [BAQ98315.1]; BBBF_0153 (fragment) [BAQ97360.1]; BBBF_1646 [BAQ98853.1]
GH16 (1): BBBF_0407 (fragment) [BAQ97614.1]
GH20 (1): BBBF_0021 [BAQ97228.1]
GH20+CBM32 (1): BBBF_1434 [BAQ98641.1]
GH25 (2): BBBF_0130 (fragment) [BAQ97337.1]; BBBF_0131 (fragment) [BAQ97338.1]
GH25+CBM13+CBM13+CBM13 (1): BBBF_0047 [BAQ97254.1]
GH29 (1): BBBF_1348 [BAQ98555.1]
GH32 (2): BBBF_0503 (fragment) [BAQ97710.1]; BBBF_0502 (fragment) [BAQ97709.1]
GH33 (3): BBBF_1781 (fragment) [BAQ98988.1]; BBBF_1780 (fragment) [BAQ98987.1]; BBBF_1779 [BAQ98986.1]
GH36 (1): BBBF_1801 [BAQ99008.1]
GH42 (2): β-galactosidase (BgaC; B216_08266; BBBF_1344) [BAQ98551.1]; BBBF_0172 [BAQ97379.1]
GH43 (3): BBBF_0372 (fragment) [BAQ97579.1]; BBBF_0371 (fragment) [BAQ97578.1]; BBBF_0010 [BAQ97217.1]
GH51 (1): BBBF_0019 [BAQ97226.1]
GH77 (1): BBBF_1562 [BAQ98769.1]
GH84 (1): BBBF_1623 [BAQ98830.1]
GH84+CBM32+CBM32+CBM32 (1): BBBF_1509 [BAQ98716.1]
GH95 (1): BBBF_0199 [BAQ97406.1]
GH101+CBM32 (1): BBBF_0270 [BAQ97477.1]
GH110+CBM51 (1): BBBF_1287 [BAQ98494.1]
GH112 (2): BBBF_0239 [BAQ97446.1]; BBBF_1042 [BAQ98249.1]
GH123 (1): BBBF_1585 [BAQ98792.1]
GH129 (1): BBBF_1685 [BAQ98892.1]
GH136 (1): BBBF_0451 [BAQ97658.1]
GH184 (1): BBBF_1095 [BAQ98302.1]
GT2 (7): BBBF_0048 [BAQ97255.1]; BBBF_0116 (fragment) [BAQ97323.1]; BBBF_1447 [BAQ98654.1]; BBBF_1449 [BAQ98656.1]; BBBF_1684 [BAQ98891.1]; BBBF_1164 [BAQ98371.1]; BBBF_1756 [BAQ98963.1]
GT2+GT111+GT8 (1): BBBF_0053 [BAQ97260.1]
GT4 (2): BBBF_1286 [BAQ98493.1]; BBBF_0851 [BAQ98058.1]
GT28 (1): BBBF_0546 [BAQ97753.1]
GT35 (1): BBBF_0086 [BAQ97293.1]
GT51 (2): BBBF_0394 [BAQ97601.1]; BBBF_1730 [BAQ98937.1]
GT111+GT8 (1): BBBF_0064 [BAQ97271.1]
GT119 (2): BBBF_0545 [BAQ97752.1]; BBBF_0098 [BAQ97305.1]
GTnc (1): BBBF_0724 [BAQ97931.1]
CE4 (1): BBBF_0146 [BAQ97353.1]
CE9 (2): BBBF_0557 [BAQ97764.1]; BBBF_1457 (fragment) [BAQ98664.1]
CBM32+GH20 (1): BBBF_1004 [BAQ98211.1]
CBM32+GH20+CBM32 (1): BBBF_1524 [BAQ98731.1]
CBM32+GH89+CBM32+CBM32+CBM32 (1): BBBF_1499 [BAQ98706.1]
CBM48+GH13 (3): BBBF_1559 [BAQ98766.1]; BBBF_0732 [BAQ97939.1]; BBBF_0751 [BAQ97958.1]
CBM50 (2): BBBF_0129 [BAQ97336.1]; BBBF_0533 [BAQ97740.1]

The entry described above is Bifidobacterium bifidum ATCC 29521 = JCM 1255 = DSM 20456.